# Protein modification > phosphorylation > TKL protein kinase superfamily > RLCK-IX receptor-like protein kinase families

Organism: Hordeum vulgare
Source: MapMan bin assignment (PLAZA 5.0)

Protein modification > phosphorylation > TKL protein kinase superfamily > RLCK-IX receptor-like protein kinase families > receptor-like protein kinase (RLCK-IXa) (3):
- Horvu_MOREX_3H01G617400
- Horvu_MOREX_3H01G602400
- Horvu_MOREX_1H01G367400

Protein modification > phosphorylation > TKL protein kinase superfamily > RLCK-IX receptor-like protein kinase families > receptor-like protein kinase (RLCK-IXb) (16):
Horvu_MOREX_7H01G502900, Horvu_MOREX_7H01G085600, Horvu_MOREX_5H01G455400, Horvu_MOREX_5H01G455300, Horvu_MOREX_6H01G023900, Horvu_MOREX_6H01G151300, Horvu_MOREX_6H01G258600, Horvu_MOREX_1H01G338700, Horvu_MOREX_6H01G524700, Horvu_MOREX_6H01G258500, Horvu_MOREX_6H01G380600, Horvu_MOREX_5H01G345700, Horvu_MOREX_3H01G301500, Horvu_MOREX_2H01G082500, Horvu_MOREX_4H01G534400, Horvu_MOREX_7H01G175600

Identifier: 18.4.1.39
Parent bin: Protein modification > phosphorylation > TKL protein kinase superfamily
Child terms with annotated genes: Protein modification > phosphorylation > TKL protein kinase superfamily > RLCK-IX receptor-like protein kinase families > receptor-like protein kinase (RLCK-IXa) (3); Protein modification > phosphorylation > TKL protein kinase superfamily > RLCK-IX receptor-like protein kinase families > receptor-like protein kinase (RLCK-IXb) (16)
